MapMan bin: Protein modification > phosphorylation > CMGC protein kinase superfamily > CDK protein kinase families > protein kinase (CDKF/CDK20)
Species: Tripterygium wilfordii
Database: MapMan bin assignment (PLAZA 5.0)
Identifier: 18.4.3.1.6
Parent bin: Protein modification > phosphorylation > CMGC protein kinase superfamily > CDK protein kinase families

Genes assigned to this bin (2):
- TWI34G0649
- TWI63G0910
